Proteasomal Pup-dependent pathway in Streptomyces violaceoruber

Class: Protein degradation. Proteins placed by automatic annotation (unreviewed entries).

Other members. Genes: pafA (B1H20_05145, A0A1V0U6V2), prcB (B1H20_05165, A0A1V0U6W4), prcA (B1H20_05160, A0A1V0U6X1), pup (B1H20_05175, A0A1V0U7D7)
